Glyma.18G268700 targets
Glycine max, PlantRegMap

Method: promoter motif matches that lie in conserved elements or pass the FunTFBS conservation filter

Targets with a functional binding site (FunTFBS) (310):
Glyma.06G052800, Glyma.05G192100, Glyma.11G042600, Glyma.19G089600, Glyma.16G196700, Glyma.01G023200, Glyma.13G042000, Glyma.20G208300, Glyma.01G222200, Glyma.09G264300, Glyma.12G023400, Glyma.04G033500, Glyma.19G089700, Glyma.11G238000, Glyma.20G175000, Glyma.09G056900, Glyma.14G037200, Glyma.13G348200, Glyma.12G174900, Glyma.07G206400, Glyma.05G187900, Glyma.05G179800, Glyma.11G183400, Glyma.16G074200, Glyma.08G017600,
Glyma.20G044600, Glyma.18G127400, Glyma.20G149900, Glyma.14G073500, Glyma.14G177500, Glyma.12G048500, Glyma.09G041500, Glyma.11G171400, Glyma.08G116000, Glyma.03G124700, Glyma.10G238100, Glyma.19G006700, Glyma.15G044800, Glyma.09G143700, Glyma.08G045800, Glyma.19G024200, Glyma.03G204300, Glyma.04G023500, Glyma.16G057800, Glyma.05G053100, Glyma.10G280000, Glyma.02G070000, Glyma.06G258000, Glyma.17G048100, Glyma.20G141600,
Glyma.20G115600, Glyma.14G170300, Glyma.13G253500, Glyma.20G200600, Glyma.15G247500, Glyma.12G050900, Glyma.18G081000, Glyma.10G039200, Glyma.09G069800, Glyma.10G242900, Glyma.09G190600, Glyma.12G101800, Glyma.05G051300, Glyma.14G091900, Glyma.06G232600, Glyma.03G209400, Glyma.05G036100, Glyma.09G270100, Glyma.08G253000, Glyma.18G127200, Glyma.11G076200, Glyma.06G238500, Glyma.15G085700, Glyma.06G204300, Glyma.12G078200,
Glyma.19G148700, Glyma.18G215300, Glyma.16G045900, Glyma.11G216300, Glyma.09G284300, Glyma.13G223900, Glyma.02G138600, Glyma.18G187200, Glyma.03G256200, Glyma.08G001600, Glyma.04G091800, Glyma.13G055200, Glyma.15G064000, Glyma.03G163500, Glyma.16G090900, Glyma.15G202900, Glyma.11G021600, Glyma.09G094100, Glyma.15G088100, Glyma.17G185300, Glyma.13G013700, Glyma.07G052800, Glyma.11G068300, Glyma.15G052800, Glyma.01G186700,
Glyma.05G034600, Glyma.11G207600, Glyma.04G228300, Glyma.05G066600, Glyma.09G110100, Glyma.07G136600, Glyma.20G144800, Glyma.17G036900, Glyma.08G314700, Glyma.05G176700, Glyma.19G252300, Glyma.13G237400, Glyma.15G271900, Glyma.09G180600, Glyma.09G199100, Glyma.11G072400, Glyma.03G159700, Glyma.06G222200, Glyma.10G031800, Glyma.08G056300, Glyma.11G135300, Glyma.07G180200, Glyma.20G109400, Glyma.11G239300, Glyma.09G284500,
Glyma.08G089100, Glyma.10G205300, Glyma.13G367300, Glyma.09G276400, Glyma.20G090000, Glyma.20G005900, Glyma.09G050900, Glyma.13G346400, Glyma.14G117800, Glyma.18G071000, Glyma.15G075600, Glyma.05G100400, Glyma.08G335900, Glyma.18G263900, Glyma.14G015700, Glyma.10G274300, Glyma.16G042900, Glyma.17G061500, Glyma.02G162800, Glyma.14G092700, Glyma.06G170000, Glyma.16G172500, Glyma.15G242100, Glyma.07G185300, Glyma.06G218600,
Glyma.07G210200, Glyma.20G128600, Glyma.06G124800, Glyma.06G219500, Glyma.11G124000, Glyma.10G262400, Glyma.13G061100, Glyma.13G339800, Glyma.08G051000, Glyma.03G254600, Glyma.05G135700, Glyma.01G135600, Glyma.06G238700, Glyma.02G254800, Glyma.04G236900, Glyma.08G273600, Glyma.07G061900, Glyma.15G144900, Glyma.14G094100, Glyma.20G200000, Glyma.07G158200, Glyma.15G270000, Glyma.06G140800, Glyma.16G058100, Glyma.19G143900,
Glyma.20G238600, Glyma.13G088300, Glyma.18G175800, Glyma.08G093300, Glyma.14G077500, Glyma.09G065600, Glyma.19G109100, Glyma.15G202300, Glyma.06G238100, Glyma.08G302500, Glyma.12G197600, Glyma.08G357300, Glyma.18G260900, Glyma.05G205900, Glyma.18G054200, Glyma.08G064100, Glyma.17G050500, Glyma.10G242700, Glyma.13G305500, Glyma.02G303800, Glyma.08G205700, Glyma.04G104000, Glyma.17G208300, Glyma.06G025400, Glyma.10G257400,
Glyma.05G211200, Glyma.07G005200, Glyma.01G215300, Glyma.12G184700, Glyma.05G072200, Glyma.13G325800, Glyma.13G098200, Glyma.12G011500, Glyma.05G186900, Glyma.05G006300, Glyma.17G085600, Glyma.06G137700, Glyma.08G164900, Glyma.04G182700, Glyma.05G134400, Glyma.11G055300, Glyma.18G275600, Glyma.01G083600, Glyma.20G185100, Glyma.18G282100, Glyma.05G218700, Glyma.02G267800, Glyma.02G304700, Glyma.06G149500, Glyma.11G245300,
Glyma.02G171900, Glyma.02G227900, Glyma.07G141900, Glyma.03G037500, Glyma.12G072400, Glyma.19G025200, Glyma.04G161400, Glyma.01G034400, Glyma.19G055400, Glyma.02G288700, Glyma.09G185200, Glyma.19G179000, Glyma.04G038700, Glyma.01G075500, Glyma.20G156500, Glyma.07G004700, Glyma.12G101300, Glyma.06G141100, Glyma.13G244200, Glyma.16G029900, Glyma.19G172200, Glyma.04G052200, Glyma.15G093500, Glyma.08G132900, Glyma.10G004100,
Glyma.17G106100, Glyma.05G247800, Glyma.06G118700, Glyma.12G005200, Glyma.04G217300, Glyma.06G005900, Glyma.16G154700, Glyma.16G151500, Glyma.10G244500, Glyma.13G273300, Glyma.07G119800, Glyma.20G056000, Glyma.19G201600, Glyma.06G058700, Glyma.08G094200, Glyma.08G170400, Glyma.06G023400, Glyma.18G054100, Glyma.08G295600, Glyma.04G227400, Glyma.15G069500, Glyma.12G109000, Glyma.03G084600, Glyma.18G055000, Glyma.15G198200,
Glyma.08G037400, Glyma.20G178700, Glyma.02G083300, Glyma.15G163200, Glyma.18G183300, Glyma.08G208100, Glyma.12G065900, Glyma.07G049400, Glyma.06G012400, Glyma.19G058400, Glyma.10G084100, Glyma.03G261800, Glyma.04G212300, Glyma.18G192400, Glyma.17G251500, Glyma.11G028800, Glyma.15G009700, Glyma.03G258600, Glyma.08G257700, Glyma.04G033400, Glyma.18G290900, Glyma.19G257200, Glyma.02G203300, Glyma.18G018100, Glyma.03G236400,
Glyma.01G226100, Glyma.09G151900, Glyma.15G100300, Glyma.03G032300, Glyma.11G030200, Glyma.18G099500, Glyma.08G050700, Glyma.08G179600, Glyma.03G255700, Glyma.08G030500

Targets with a motif in a conserved element (641):
Glyma.16G041800, Glyma.17G085100, Glyma.09G207900, Glyma.03G223500, Glyma.19G132300, Glyma.11G104100, Glyma.15G274700, Glyma.19G263600, Glyma.13G152900, Glyma.15G076600, Glyma.17G094300, Glyma.01G125800, Glyma.04G045200, Glyma.02G231800, Glyma.01G016300, Glyma.20G017300, Glyma.18G019400, Glyma.18G142500, Glyma.18G072900, Glyma.11G225700, Glyma.19G145500, Glyma.13G205400, Glyma.17G229300, Glyma.10G053800, Glyma.11G027600,
Glyma.05G227100, Glyma.04G229600, Glyma.09G240000, Glyma.05G226000, Glyma.19G228400, Glyma.02G296400, Glyma.11G082500, Glyma.13G223700, Glyma.08G075000, Glyma.06G153200, Glyma.18G106800, Glyma.09G010600, Glyma.03G085000, Glyma.01G161600, Glyma.02G206600, Glyma.07G217900, Glyma.02G102900, Glyma.10G217100, Glyma.01G222700, Glyma.03G132800, Glyma.08G333700, Glyma.04G064600, Glyma.10G246300, Glyma.04G252300, Glyma.16G186900,
Glyma.12G003900, Glyma.05G051200, Glyma.17G094200, Glyma.11G243400, Glyma.15G134400, Glyma.09G032400, Glyma.07G086200, Glyma.05G047700, Glyma.05G120400, Glyma.07G048500, Glyma.03G026800, Glyma.19G117300, Glyma.13G230400, Glyma.07G161700, Glyma.11G132100, Glyma.16G144800, Glyma.10G294700, Glyma.02G068500, Glyma.02G152800, Glyma.18G206800, Glyma.05G012700, Glyma.17G148600, Glyma.11G126300, Glyma.04G231900, Glyma.09G247400,
Glyma.06G017500, Glyma.07G008100, Glyma.U044900, Glyma.18G278100, Glyma.13G157800, Glyma.14G132200, Glyma.20G163600, Glyma.04G028700, Glyma.07G190100, Glyma.19G145400, Glyma.07G122500, Glyma.07G120200, Glyma.04G254700, Glyma.14G128200, Glyma.12G010300, Glyma.10G075200, Glyma.09G205100, Glyma.19G247600, Glyma.03G173700, Glyma.13G254500, Glyma.15G237600, Glyma.09G055900, Glyma.13G005500, Glyma.18G000900, Glyma.20G051100,
Glyma.16G097700, Glyma.20G091000, Glyma.08G082900, Glyma.12G068100, Glyma.08G040800, Glyma.08G266100, Glyma.08G137400, Glyma.08G362700, Glyma.12G042800, Glyma.13G097100, Glyma.01G110600, Glyma.17G167800, Glyma.06G320200, Glyma.14G171700, Glyma.19G185600, Glyma.03G231200, Glyma.12G170100, Glyma.02G068100, Glyma.17G113400, Glyma.06G086600, Glyma.09G190800, Glyma.16G104500, Glyma.06G116100, Glyma.04G007700, Glyma.01G213100,
Glyma.02G242700, Glyma.15G272600, Glyma.13G360100, Glyma.13G209100, Glyma.02G009100, Glyma.01G074800, Glyma.04G048400, Glyma.16G101800, Glyma.03G133900, Glyma.07G133800, Glyma.16G173400, Glyma.05G022700, Glyma.09G028400, Glyma.10G044500, Glyma.06G127400, Glyma.08G355700, Glyma.08G299200, Glyma.18G066500, Glyma.04G142400, Glyma.15G268100, Glyma.15G080000, Glyma.02G125600, Glyma.01G203200, Glyma.03G009800, Glyma.02G253000,
Glyma.17G087700, Glyma.05G029000, Glyma.13G250300, Glyma.15G060200, Glyma.07G214900, Glyma.17G155500, Glyma.12G078900, Glyma.19G238300, Glyma.17G094800, Glyma.13G073800, Glyma.08G142200, Glyma.15G083300, Glyma.12G203100, Glyma.05G053900, Glyma.11G075300, Glyma.06G228400, Glyma.17G059100, Glyma.01G219600, Glyma.14G138600, Glyma.07G203700, Glyma.11G051600, Glyma.13G028900, Glyma.03G196400, Glyma.19G012400, Glyma.13G165000,
Glyma.03G185800, Glyma.07G064800, Glyma.13G339500, Glyma.02G144200, Glyma.03G250400, Glyma.10G029200, Glyma.20G062700, Glyma.15G006100, Glyma.14G011100, Glyma.01G041400, Glyma.18G128900, Glyma.04G250300, Glyma.15G147900, Glyma.04G053900, Glyma.07G212500, Glyma.13G093800, Glyma.12G221700, Glyma.20G223000, Glyma.14G076900, Glyma.08G322900, Glyma.15G168200, Glyma.17G244700, Glyma.19G192800, Glyma.02G274300, Glyma.05G114400,
Glyma.19G192600, Glyma.02G230300, Glyma.13G155000, Glyma.16G069300, Glyma.13G111400, Glyma.01G158900, Glyma.14G146100, Glyma.17G120800, Glyma.15G096700, Glyma.20G173000, Glyma.10G229700, Glyma.13G126500, Glyma.09G074500, Glyma.12G223600, Glyma.18G257400, Glyma.06G110200, Glyma.15G009200, Glyma.13G366300, Glyma.10G279700, Glyma.13G237900, Glyma.05G085400, Glyma.06G173900, Glyma.07G124700, Glyma.12G151300, Glyma.08G247300,
Glyma.06G265600, Glyma.02G216500, Glyma.08G190900, Glyma.07G230500, Glyma.17G133100, Glyma.10G084500, Glyma.04G158600, Glyma.19G127400, Glyma.07G132100, Glyma.06G039200, Glyma.12G218900, Glyma.19G199600, Glyma.09G212800, Glyma.06G049600, Glyma.06G040600, Glyma.11G160000, Glyma.01G223800, Glyma.03G142500, Glyma.18G006700, Glyma.04G138800, Glyma.10G248000, Glyma.10G218800, Glyma.04G235000, Glyma.01G172000, Glyma.03G240900,
Glyma.20G091100, Glyma.08G223400, Glyma.19G000700, Glyma.13G011200, Glyma.10G204000, Glyma.18G033300, Glyma.18G150000, Glyma.18G198700, Glyma.13G012100, Glyma.06G143300, Glyma.08G131000, Glyma.08G340200, Glyma.11G031600, Glyma.03G264600, Glyma.11G069800, Glyma.06G030000, Glyma.12G011300, Glyma.02G062500, Glyma.02G233700, Glyma.03G018800, Glyma.08G214600, Glyma.09G005500, Glyma.01G245200, Glyma.13G163500, Glyma.14G049700,
Glyma.20G075500, Glyma.07G028300, Glyma.10G211300, Glyma.06G182800, Glyma.17G033000, Glyma.20G013700, Glyma.10G009800, Glyma.20G244400, Glyma.02G217100, Glyma.08G258800, Glyma.13G216200, Glyma.11G018900, Glyma.18G268700, Glyma.11G188600, Glyma.09G240900, Glyma.04G038200, Glyma.10G185300, Glyma.10G097700, Glyma.05G116800, Glyma.13G349500, Glyma.03G224700, Glyma.06G208000, Glyma.17G111800, Glyma.20G148800, Glyma.01G174700,
Glyma.09G095400, Glyma.07G048200, Glyma.16G066200, Glyma.03G135700, Glyma.13G029100, Glyma.07G079200, Glyma.04G066400, Glyma.20G110000, Glyma.04G177900, Glyma.18G227700, Glyma.11G057000, Glyma.10G156100, Glyma.07G137200, Glyma.01G011300, Glyma.13G207800, Glyma.19G207300, Glyma.04G213000, Glyma.05G032400, Glyma.06G206600, Glyma.U015100, Glyma.12G006300, Glyma.12G128600, Glyma.01G014200, Glyma.10G021500, Glyma.01G185200,
Glyma.02G022700, Glyma.02G004600, Glyma.17G113800, Glyma.13G326900, Glyma.02G215400, Glyma.15G061400, Glyma.12G207000, Glyma.10G251900, Glyma.18G066400, Glyma.01G017800, Glyma.03G202300, Glyma.03G124300, Glyma.19G161000, Glyma.18G285700, Glyma.14G123100, Glyma.09G232700, Glyma.09G098000, Glyma.09G211400, Glyma.07G222000, Glyma.12G039800, Glyma.18G273400, Glyma.06G000400, Glyma.13G195900, Glyma.14G026100, Glyma.17G258700,
Glyma.02G248500, Glyma.02G280800, Glyma.15G190500, Glyma.15G068000, Glyma.12G095200, Glyma.06G054200, Glyma.17G066600, Glyma.01G144400, Glyma.15G137500, Glyma.20G097600, Glyma.19G199500, Glyma.13G105900, Glyma.13G151200, Glyma.08G084100, Glyma.13G109100, Glyma.11G092000, Glyma.12G160900, Glyma.20G181400, Glyma.07G211700, Glyma.15G203700, Glyma.19G142000, Glyma.06G114000, Glyma.14G017100, Glyma.09G187500, Glyma.05G081700,
Glyma.18G130700, Glyma.08G015000, Glyma.18G244600, Glyma.14G197400, Glyma.05G184300, Glyma.03G162900, Glyma.03G022700, Glyma.06G297700, Glyma.17G165500, Glyma.05G061100, Glyma.05G043500, Glyma.07G202100, Glyma.10G116000, Glyma.06G095600, Glyma.07G153100, Glyma.17G188000, Glyma.03G041200, Glyma.04G156700, Glyma.09G231700, Glyma.07G084200, Glyma.18G054000, Glyma.14G101800, Glyma.11G064900, Glyma.09G222500, Glyma.07G226100,
Glyma.19G076000, Glyma.07G080300, Glyma.08G004200, Glyma.13G100700, Glyma.04G246600, Glyma.16G150000, Glyma.11G089400, Glyma.05G010900, Glyma.17G086800, Glyma.05G097100, Glyma.19G064000, Glyma.05G000700, Glyma.03G188700, Glyma.09G231200, Glyma.02G077900, Glyma.02G086500, Glyma.05G213100, Glyma.19G009300, Glyma.17G135000, Glyma.19G127800, Glyma.08G283700, Glyma.17G247800, Glyma.04G116500, Glyma.19G097300, Glyma.19G034500,
Glyma.11G069700, Glyma.11G076000, Glyma.06G120300, Glyma.14G174900, Glyma.06G025300, Glyma.11G030000, Glyma.14G217900, Glyma.14G216200, Glyma.07G050600, Glyma.05G187300, Glyma.05G239100, Glyma.14G188600, Glyma.12G063400, Glyma.13G309200, Glyma.14G100500, Glyma.08G097400, Glyma.08G361400, Glyma.14G162300, Glyma.13G228800, Glyma.01G070000, Glyma.05G224500, Glyma.08G214500, Glyma.03G003500, Glyma.16G144600, Glyma.13G319100,
Glyma.18G119300, Glyma.14G207600, Glyma.11G044500, Glyma.02G302800, Glyma.17G122600, Glyma.14G090700, Glyma.18G300300, Glyma.06G244300, Glyma.13G024100, Glyma.15G110200, Glyma.15G150300, Glyma.07G092500, Glyma.05G031900, Glyma.19G252600, Glyma.06G131100, Glyma.13G140900, Glyma.20G028400, Glyma.11G122200, Glyma.11G170300, Glyma.17G030000, Glyma.09G183700, Glyma.20G027900, Glyma.09G190700, Glyma.05G205500, Glyma.10G062700,
Glyma.10G266900, Glyma.10G212400, Glyma.16G023400, Glyma.17G136300, Glyma.19G206800, Glyma.06G187000, Glyma.08G054400, Glyma.05G181000, Glyma.02G163300, Glyma.05G037800, Glyma.17G133700, Glyma.07G150300, Glyma.12G056700, Glyma.15G076100, Glyma.15G083700, Glyma.19G160400, Glyma.07G086100, Glyma.09G113300, Glyma.07G060500, Glyma.14G063500, Glyma.11G248000, Glyma.07G067700, Glyma.17G051900, Glyma.02G302200, Glyma.14G103200,
Glyma.04G233700, Glyma.02G219300, Glyma.07G274100, Glyma.12G004900, Glyma.19G171700, Glyma.13G272500, Glyma.05G077600, Glyma.06G249300, Glyma.18G245100, Glyma.09G006600, Glyma.11G050000, Glyma.01G214400, Glyma.03G259700, Glyma.U017300, Glyma.15G011100, Glyma.05G210900, Glyma.07G055900, Glyma.10G269400, Glyma.17G118600, Glyma.08G292700, Glyma.15G257600, Glyma.U021300, Glyma.05G212500, Glyma.08G091800, Glyma.14G177400,
Glyma.04G163300, Glyma.03G063100, Glyma.05G110200, Glyma.07G170300, Glyma.04G032000, Glyma.15G089600, Glyma.09G231400, Glyma.10G095800, Glyma.18G117100, Glyma.11G013000, Glyma.09G221600, Glyma.18G003000, Glyma.18G073400, Glyma.17G169300, Glyma.18G217600, Glyma.13G021100, Glyma.08G145600, Glyma.13G156700, Glyma.12G121500, Glyma.13G236700, Glyma.02G201400, Glyma.13G021800, Glyma.15G256500, Glyma.16G088400, Glyma.17G177200,
Glyma.09G005600, Glyma.01G165600, Glyma.10G246500, Glyma.13G107900, Glyma.13G211500, Glyma.18G061100, Glyma.04G006300, Glyma.15G102600, Glyma.09G126400, Glyma.12G004600, Glyma.12G190700, Glyma.19G134600, Glyma.20G026000, Glyma.10G013600, Glyma.18G131500, Glyma.03G178200, Glyma.10G258900, Glyma.04G055800, Glyma.15G179300, Glyma.18G158000, Glyma.13G022700, Glyma.11G117100, Glyma.04G229800, Glyma.07G250400, Glyma.20G146100,
Glyma.13G199300, Glyma.13G175300, Glyma.12G195900, Glyma.15G082800, Glyma.17G089800, Glyma.06G135100, Glyma.02G203500, Glyma.01G211500, Glyma.08G018900, Glyma.10G134900, Glyma.19G057100, Glyma.10G260600, Glyma.04G104200, Glyma.02G154300, Glyma.17G076900, Glyma.07G212100, Glyma.10G149800, Glyma.12G219500, Glyma.09G061900, Glyma.01G090100, Glyma.08G033000, Glyma.08G019600, Glyma.13G127000, Glyma.06G246000, Glyma.04G017000,
Glyma.03G131900, Glyma.06G160200, Glyma.02G252300, Glyma.16G024600, Glyma.06G012200, Glyma.14G063300, Glyma.03G192300, Glyma.13G217700, Glyma.01G211900, Glyma.13G237000, Glyma.14G118500, Glyma.20G121700, Glyma.12G204900, Glyma.09G111800, Glyma.11G218300, Glyma.05G243200, Glyma.02G103000, Glyma.08G052400, Glyma.11G256100, Glyma.15G214900, Glyma.08G153700, Glyma.06G264000, Glyma.06G143400, Glyma.16G149600, Glyma.05G128000,
Glyma.08G193500, Glyma.14G132700, Glyma.18G028200, Glyma.10G195000, Glyma.20G103400, Glyma.10G286000, Glyma.12G152000, Glyma.04G205300, Glyma.14G010000, Glyma.05G173700, Glyma.08G012800, Glyma.03G243300, Glyma.18G018700, Glyma.19G136200, Glyma.18G044900, Glyma.18G215200
